GMP biosynthesis in Herbaspirillum seropedicae SmR1

Class: Purine metabolism. Proteins placed by automatic annotation (unreviewed entries).

Sub-pathway: GMP from XMP (L-Gln route)
Step 1 of 1: GMP synthase (glutamine-hydrolyzing) (EC 6.3.5.2). Genes: guaA (Hsero_2206, D8IU43)
  XMP + L-glutamine + ATP + H2O = GMP + L-glutamate + AMP + diphosphate + 2 H(+) [RHEA:11680]
